# Multi-process regulation > phosphatidylinositol and inositol phosphate system > biosynthesis > inositol phosphate kinase activities > inositol polyphosphate multikinase (IPK2)

Organism: Allium sativum
Source: MapMan bin assignment (PLAZA 5.0)

Genes assigned to this bin (3):
- Asa0G05205
- Asa2G06595
- Asa8G05733

Identifier: 27.5.1.5.2
Parent bin: Multi-process regulation > phosphatidylinositol and inositol phosphate system > biosynthesis > inositol phosphate kinase activities
